Predicted complex ANGPT1-ANGPT4
Organism: Homo sapiens
Complex Portal accession: CPX-12490

Components:
ANGPT1 (Angiopoietin-1, UniProt Q15389)
ANGPT4 (Angiopoietin-4, UniProt Q9Y264)

hu.MAP: huMAP3_04357.1
Evidence: machine learning method evidence used in automatic assertion (ECO:0008004)